Chorismate biosynthesis in Xanthomonas hortorum pv. vitians

Class: Metabolic intermediate biosynthesis. Proteins placed by automatic annotation (unreviewed entries).

Sub-pathway: chorismate from D-erythrose 4-phosphate and phosphoenolpyruvate
Step 1 of 7: 3-deoxy-7-phosphoheptulonate synthase (EC 2.5.1.54). Genes: aroG (CFBP498_01160, A0A6V7BBP3)
  D-erythrose 4-phosphate + phosphoenolpyruvate + H2O = 7-phospho-2-dehydro-3-deoxy-D-arabino-heptonate + phosphate [RHEA:14717]
Step 2 of 7: 3-dehydroquinate synthase (EC 4.2.3.4). Genes: aroB (CFBP498_28640, A0A6V7DXQ2)
  7-phospho-2-dehydro-3-deoxy-D-arabino-heptonate = 3-dehydroquinate + phosphate [RHEA:21968]
Step 3 of 7: 3-dehydroquinate dehydratase (EC 4.2.1.10). Genes: aroQ1 (CFBP498_01320, A0A6V7BBG7), CFBP498_09240 (A0A6V7C2S5), CFBP498_09250 (A0A6V7C446)
  3-dehydroquinate = 3-dehydroshikimate + H2O [RHEA:21096]
Step 4 of 7: shikimate dehydrogenase (NADP(+)) (EC 1.1.1.25). Genes: aroE (CFBP498_10650, A0A6V7CBA0)
  shikimate + NADP(+) = 3-dehydroshikimate + NADPH + H(+) [RHEA:17737]
Step 5 of 7: shikimate kinase (EC 2.7.1.71). Genes: aroK (CFBP498_28650, A0A6V7DXG3)
  shikimate + ATP = 3-phosphoshikimate + ADP + H(+) [RHEA:13121]
Step 6 of 7: 3-phosphoshikimate 1-carboxyvinyltransferase (EC 2.5.1.19). Genes: aroA (CFBP498_40270, A0A6V7EWV6)
  3-phosphoshikimate + phosphoenolpyruvate = 5-O-(1-carboxyvinyl)-3-phosphoshikimate + phosphate [RHEA:21256]
Step 7 of 7: chorismate synthase (EC 4.2.3.5). Genes: aroC (CFBP498_24980, A0A6V7DLK9)
  5-O-(1-carboxyvinyl)-3-phosphoshikimate = chorismate + phosphate [RHEA:21020]
